Tetrahydrofolate biosynthesis in Brochothrix thermosphacta

Class: Cofactor biosynthesis. Proteins placed by automatic annotation (unreviewed entries).

Sub-pathway: 2-amino-4-hydroxy-6-hydroxymethyl-7,8-dihydropteridine diphosphate from 7,8-dihydroneopterin triphosphate
Step 3 of 4: dihydroneopterin aldolase (EC 4.1.2.25). Genes: folB (CNY62_06245, A0A1D2LGS3)
  7,8-dihydroneopterin = 6-hydroxymethyl-7,8-dihydropterin + glycolaldehyde [RHEA:10540]
Step 4 of 4: 2-amino-4-hydroxy-6-hydroxymethyldihydropteridine diphosphokinase (EC 2.7.6.3). Genes: folK (CNY62_06250, A0A1D2M0B9)
  6-hydroxymethyl-7,8-dihydropterin + ATP = (7,8-dihydropterin-6-yl)methyl diphosphate + AMP + H(+) [RHEA:11412]

Sub-pathway: 7,8-dihydrofolate from 2-amino-4-hydroxy-6-hydroxymethyl-7,8-dihydropteridine diphosphate and 4-aminobenzoate
Step 1 of 2: dihydropteroate synthase (EC 2.5.1.15). Genes: folP (CNY62_06240, A0A1D2M0A4)
  (7,8-dihydropterin-6-yl)methyl diphosphate + 4-aminobenzoate = 7,8-dihydropteroate + diphosphate [RHEA:19949]

Sub-pathway: 5,6,7,8-tetrahydrofolate from 7,8-dihydrofolate
Step 1 of 1: dihydrofolate reductase (EC 1.5.1.3). Genes: CNY62_10890 (A0A1D2KV79)
  (6S)-5,6,7,8-tetrahydrofolate + NADP(+) = 7,8-dihydrofolate + NADPH + H(+) [RHEA:15009]
